Chorismate Biosynthesis (PW409998)

Organism: Eikenella corrodens ATCC 23834
Category: Metabolic
Propagated by homology from PW000816

Summary:
Chorismate is an intermediate in tyrosine, phenylalanine and tryptophan synthesis and a precursor for folic acid, ubiquinone, enterochelin and menaquinone. Three enzymes catalyze the first step in chorismate biosynthesis. Synthesis may be reduced by feedback inhibition of tyrosine, phenylalanine and tryptophan to the enzymes. The biosynthesis of chorismate starts with D-Erythrose-4-phosphate getting transformed into 3-deoxy-D-arabino-heptulosonate-7-phosphate through a phospho-2-dehydro-3-deoxyheptonate aldolase. This is followed by a 3-dehydroquinate synthase converting the 3-deoxy-D-arabino-heptulosonate-7-phosphate into a 3-dehydroquinate which in turn is conveted to 3-dehydroshikimate through a 3-dehydroquinate dehydratase. At this point 3-dehydroshikimate can be turned into Shikimic acid through 2 different reactions involving Quinate/shikimate dehydrogenase and shikimate dehydrogenase 2. Shikimic acid is phosphorylated by Shikimate kinase 2 into shikimate 3-phosphate. Shikimate 3- phophate and a phosphoenolpyruvic acid are then joined through a 3-phosphoshikimate 1-carboxyvinyltransferase to produce a 5-enoylpyruvyl-shikimate 3-phosphate while releasing a phosphate. This in turn produces our final product Chorismate through a chorismate synthase.

Reactions among these elements:
1. 3-deoxy-D-arabino-heptulosonate-7-phosphate => Phosphate + 3-Dehydroquinate; catalyst: 3-dehydroquinate synthase
2. 5-enolpyruvyl-shikimate 3-phosphate => Phosphate + Chorismate; catalyst: chorismate synthase

Compounds and other labels in the diagram:
3-Dehydroquinate; 3-dehydroshikimate; 3-deoxy-D-arabino-heptulosonate-7-phosphate; 5-enolpyruvyl-shikimate 3-phosphate; Chorismate; D-Erythrose 4-phosphate; NADP; NADPH; Phosphate; Phosphoenolpyruvic acid; Quinate; shikimate 3-phosphate; Shikimic acid